Organism: Triticum turgidum
Source: MapMan bin assignment (PLAZA 5.0)

Genes assigned to this bin (2):
- TRITD5Bv1G195870
- TRITD5Av1G201020

MapMan bin: Vesicle trafficking > post-Golgi trafficking > vesicle tethering > HOPS/CORVET tethering complexes > component VPS18
Identifier: 22.3.4.9.3
Parent bin: Vesicle trafficking > post-Golgi trafficking > vesicle tethering > HOPS/CORVET tethering complexes
